EMBL GEMs Ruminococcaceae bacterium KHP2, a genome-scale metabolic model of Ruminococcaceae bacterium KHP2: subsystems with one or two reactions
The model file names no subsystems; reactions are grouped by the subsystem or pathway that their identifiers have in BiGG, VMH, KEGG or MetaCyc, so a group may be only a fragment of its pathway.

PHAs Metabolism
1. 3 Hydroxyacyl ACPCoA Transacylase
   (R)-3-Hydroxyhexanoyl-[acyl-carrier protein] + CoA <-> Acyl carrier protein + (R)-Hydroxyhexanoyl-CoA  (cytosol)
2. 3R  3 Hydroxyacyl CoANADP oxidoreductase, EC 1.1.1.36
   3-Oxohexanoyl-CoA + H+ + NADPH <-> NADP+ + (R)-Hydroxyhexanoyl-CoA  (cytosol)
   Genes: WP_028512661.1

Lipids
1. Acyl CoA dehydrogenase  2 methylbutnoyl CoA, EC 1.3.99.2
   O2 + 2 2-Methylbutanoyl-CoA -> 2 H2O + 2 Trans-2-Methylbut-2-enoyl-CoA  (cytosol)

Propanoate metabolism
1. Acetyl-CoA synthase (propionate), EC 6.2.1.17
   ATP + CoA + Propionate (n-C3:0) -> AMP + Propanoyl-CoA + Diphosphate  (cytosol)
   Genes: WP_084329081.1
2. Propionyl-CoA carboxylase, EC 6.4.1.3
   ATP + Bicarbonate + Propanoyl-CoA -> ADP + H+ + (S)-Methylmalonyl-CoA + Phosphate  (cytosol)
   Genes: WP_084328795.1

Nucleotides
1. Adenylate kinase (d form)
   DAMP + DATP <-> 2 DADP  (cytosol)
   Genes: WP_084330135.1
2. Adenylate kinase
   CTP + DCMP <-> CDP + DCDP  (cytosol)

Thiamine metabolism
1. 4 amino 5 hydroxymethyl 2 methylpyrimidine synthetase
   5-amino-1-(5-phospho-D-ribosyl)imidazole + 2 H+ -> 4-Amino-5-hydroxymethyl-2-methylpyrimidine + Glycolaldehyde + Phosphate  (cytosol)
   Genes: WP_084329853.1
2. Thiaminase, EC 3.5.99.2
   H2O + Thiamin -> 4-Amino-5-hydroxymethyl-2-methylpyrimidine + 4-Methyl-5-(2-hydroxyethyl)-thiazole + H+  (cytosol)

IMP Biosynthesis
1. Phosphoribosylaminoimidazole carboxylase, EC 4.1.1.21
   5-amino-1-(5-phospho-D-ribosyl)imidazole + CO2 <-> 5-amino-1-(5-phospho-D-ribosyl)imidazole-4-carboxylate + H+  (cytosol)
   Genes: WP_028512398.1

Glycerolipid metabolism
1. Alcohol dehydrogenase  glycerol  NADP, EC 1.1.1.72
   D-Glyceraldehyde + H+ + NADPH -> Glycerol + NADP+  (cytosol)
   Genes: WP_028512350.1 or WP_084329298.1

1 2 Propanediol Catabolism
1. Alcohol dehydrogenase Propanal, EC 1.1.1.202
   H+ + NADH + Propanal <-> NAD+ + 1-Propanol  (cytosol)

Tryptophan metabolism
1. Aldehyde dehydrogenase (indole-3-acetaldehyde, NAD), EC 1.2.1.3
   H2O + NAD+ + Indole 3 acetaldehyde -> 2 H+ + NADH + Indole 3 acetate  (cytosol)
2. Tryptophan transaminase, EC 2.6.1.27
   2-Oxoglutarate + L-Tryptophan <-> L-Glutamate + Indolepyruvate  (cytosol)
   Genes: WP_028513016.1 or WP_037273587.1 or WP_081799524.1

Starch metabolism
1. Amylose hydrolysis by alpha-1,4-amylase
   199 H2O + Amylose (n=300 repeat units, alpha-1,4-glc) -> 100 D-Glucose + 100 Maltose  (extracellular space)
   Genes: WP_084328784.1

Phenylalanine, tyrosine and tryptophan biosynthesis
1. Anthranilate synthase 2, EC 4.1.3.27
   Chorismate + Ammonium -> Anthranilate + H+ + H2O + Pyruvate  (cytosol)
   Genes: WP_028513050.1 and WP_084329418.1

Alternate Carbon and Nitrogen source, Amines and Polyamines Metabolism
1. Betaine-aldehyde dehydrogenase, EC 1.2.1.8
   Betaine aldehyde + H2O + NADP+ -> Glycine betaine + 2 H+ + NADPH  (cytosol)

Starch and sucrose metabolism
1. Beta-glucosidase, EC 3.2.1.74
   H2O + Cellobiose -> 2 D-Glucose  (cytosol)
   Genes: WP_084329048.1 or WP_084329687.1
2. Alpha glucosidase, EC 3.2.1.20
   H2O + Maltose -> 2 D-Glucose  (cytosol)
   Genes: WP_084329518.1

Aromatic Compounds Degradation, Toluene Pathway
1. Catechol 2 3 dioxygenase, EC 1.13.11.2
   O2 + Catechol -> 2-Hydroxymuconate semialdehyde  (cytosol)
2. 2 hydroxymuconic semi aldehyde, EC 3.7.1.9
   H2O + 2-Hydroxymuconate semialdehyde -> Formate + 2 H+ + 2-Oxopent-4-enoate  (cytosol)

Cellulose Metabolism
1. Cellobiose phosphorylase, EC 2.4.1.20
   Phosphate + Cellobiose <-> D-Glucose 1-phosphate + D-Glucose  (cytosol)
   Genes: WP_028513704.1

Other Amino Acid Metabolism
1. Choline dehydrogenase, EC 1.1.1.1
   Choline + NAD+ -> Betaine aldehyde + H+ + NADH  (cytosol)
   Genes: WP_028511780.1

Pyrimidine metabolism
1. DCMP deaminase, EC 3.5.4.12
   DCMP + H+ + H2O <-> DUMP + Ammonium  (cytosol)
   Genes: WP_028511788.1 or WP_084329586.1
2. Pyrimidine-nucleoside phosphorylase (cytosine), EC 2.4.2.2
   Cytosine + Alpha-D-Ribose 1-phosphate -> Cytidine + Phosphate  (cytosol)
   Genes: WP_084328774.1

Folate biosynthesis
1. Dihydroneopterin aldolase
   Dihydroneopterin -> Glycolaldehyde + 2 Amino 4 hydroxy 6 hydroxymethyl 7 8 dihydropteridine  (cytosol)
   Genes: WP_028513509.1 or WP_028513510.1

Polyprenyl Metabolism
1. Decaprenyl synthase, EC 2.5.1.91
   Farnesyl diphosphate + 7 Isopentenyl diphosphate -> 7 Diphosphate + All trans Decaprenyl diphosphate  (cytosol)
   Genes: WP_084328669.1
2. Undecaprenyl-diphosphate synthase
   Isopentenyl diphosphate + All trans Decaprenyl diphosphate -> Diphosphate + Undecaprenyl diphosphate  (cytosol)
   Genes: WP_084328669.1

Fatty Acid Degradation
1. Fatty acid  CoA ligase  tetradecanoate
   ATP + CoA + Tetradecanoate (n-C14:0) -> AMP + Diphosphate + Tetradecanoyl-CoA (n-C14:0CoA)  (cytosol)
   Genes: WP_028511842.1 or WP_084329486.1

Fatty acid synthesis
1. Fatty acid biosynthesis (n-C20:0)
   3 H+ + Malonyl-[acyl-carrier protein] + 2 NADPH + Octadecanoyl-ACP (n-C18:0ACP) -> Acyl carrier protein + CO2 + H2O + 2 NADP+ + Eicosanoyl-ACP (n-C20:0)  (cytosol)

Glucan Metabolism
1. Glucan hydrolysis by beta-1,4- and beta-1,3 glucosidase
   3 H2O + Beta-1,3/1,4-glucan (Barley, n=4, Glc beta1->3,4 Glc) -> 4 D-Glucose  (cytosol)
   Genes: WP_084329048.1 or WP_084329559.1 or WP_084329687.1
2. Glucan hydrolysis by beta-1,4- and beta-1,3 glucosidase
   5 H2O + Beta-1,3/1,4-glucan (Barley, n=6, Glc beta1->3,4 Glc) -> 6 D-Glucose  (cytosol)
   Genes: WP_084329048.1 or WP_084329559.1 or WP_084329687.1

Glyoxylate and dicarboxylate metabolism
1. Glyoxylate oxidase
   Glyoxylate + H2O + NAD+ -> 2 H+ + NADH + Oxalate  (cytosol)
2. Serine-glyoxilate aminotransferase, EC 2.6.1.45
   Glyoxylate + L-Serine <-> Glycine + Hydroxypyruvate  (cytosol)
   Genes: WP_084329218.1

Glycogen Metabolism
1. Glycogen hydrolysis by samylases
   1124 H2O + Glycogen (n=1500 repeat units) (glc alpha 1,4/6 glc) -> 750 D-Glucose + 375 Maltose  (extracellular space)
   Genes: WP_084328784.1

Calvin cycle/Pentose phosphate pathway
1. Glyoxalase I; Ni-dependent, EC 4.4.1.5
   (R)-S-Lactoylglutathione <-> Reduced glutathione + Methylglyoxal  (cytosol)

Glutathione metabolism
1. Glutathione peridoxase, EC 1.11.1.9
   2 Reduced glutathione + Hydrogen peroxide -> Oxidized glutathione + 2 H2O  (cytosol)
   Genes: WP_084329095.1

Laminarine Metabolism
1. Laminaribiase
   H2O + Laminaribiose -> 2 D-Glucose  (cytosol)
   Genes: WP_084329048.1 or WP_084329687.1
2. Laminarinase (extracellular)
   14 H2O + Laminarin (n=30 repeat units, beta -1,3 glc) -> 15 Laminaribiose  (extracellular space)
   Genes: WP_084329559.1

Fructose and mannose metabolism
1. Mannose 1 phosphate guanylyltransferase, EC 2.7.7.13
   GTP + H+ + D-Mannose 1-phosphate -> GDP-D-mannose + Diphosphate  (cytosol)
   Genes: WP_084329192.1

Photosynthesis
1. Mehler reaction, EC 1.6.3.2
   H+ + NADPH + 0.5 O2 -> H2O + NADP+  (cytosol)
   Genes: WP_028511477.1

Wood Ljungadhl Pathway
1. 5,10-methylenetetrahydrofolate reductase (Ferredoxin) Electron bifurcating
   H+ + 5,10-Methylenetetrahydrofolate + 2 NADH + Ferredoxin (oxidized form 4:2) <-> 5-Methyltetrahydrofolate + 2 NAD+ + Ferredoxin (reduced form 4:2)  (cytosol)

Nicotinate and nicotinamide metabolism
1. NAPRTase, EC 2.4.2.11
   H+ + Nicotinate + 5-Phospho-alpha-D-ribose 1-diphosphate -> Nicotinate D-ribonucleotide + Diphosphate  (cytosol)
   Genes: WP_084330142.1

Biomass and maintenance functions
1. Nucleoside-triphosphatase (ATP), EC 3.6.4.9
   ATP + H2O -> ADP + H+ + Phosphate  (cytosol)
   Genes: WP_084328962.1 or WP_084329131.1 or WP_084329526.1 or WP_084330196.1
2. ATP maintenance requirement, EC 3.6.1.15, 3.6.1.3, 3.6.1.5
   ATP + H2O -> ADP + H+ + Phosphate  (cytosol)
   Genes: none (spontaneous)

Nitrogen metabolism
1. Nitrite Reductase (Menaquinole-8, periplasm)
   3 Menaquinol 8 [cytosol] + 2 H+ [periplasm] + Nitrite [periplasm] -> 3 Menaquinone 8 [cytosol] + 2 H2O [periplasm] + Ammonium [periplasm]

Photorespiration/Glyoxylate Degredation
1. Oxalate decarboxylase, EC 4.1.1.2
   H+ + Oxalate -> CO2 + Formate  (cytosol)
   Genes: WP_028513572.1

Sulfur metabolism
1. PAPSSH, EC 3.6.2.2
   H2O + 3'-Phosphoadenylyl sulfate -> 2 H+ + Adenosine 3',5'-bisphosphate + Sulfate  (cytosol)
2. Thiosulfate Reductase, EC 2.8.1.3
   2 Reduced glutathione + Thiosulfate <-> Oxidized glutathione + Hydrogen sulfide + Sulfite  (cytosol)

TCA cycle
1. Pyruvate carboxylase, EC 6.4.1.1
   ATP + Bicarbonate + Pyruvate -> ADP + H+ + Oxaloacetate + Phosphate  (cytosol)
   Genes: WP_084328737.1

Respiration
1. Polyphosphate kinase
   ATP + Diphosphate -> ADP + Inorganic triphosphate  (cytosol)
   Genes: WP_084328958.1

Raffinose Metabolism
1. Raffinose hydrolyzing enzyme, EC 3.2.1.26
   H2O + Raffinose -> D-Fructose + Melibiose  (cytosol)
   Genes: WP_084329984.1

Pentose and glucuronate interconversions
1. RBK Dr, EC 2.7.1.16, 2.7.1.47
   ATP + D-Ribulose -> ADP + H+ + D-Ribulose 5-phosphate  (cytosol)

Cofactor Metabolism
1. SHCHCS
   Isochorismate + Succinic semialdehyde -> 2-Succinyl-6-hydroxy-2,4-cyclohexadiene-1-carboxylate + Pyruvate  (cytosol)

Oxidoreduction of electron transfer metabolites
1. Succinyl-coA reductase (NADPH), EC 1.2.1.76
   H+ + NADPH + Succinyl-CoA <-> CoA + NADP+ + Succinic semialdehyde  (cytosol)

Lipopolysaccharide biosynthesis
1. DTDP-4-dehydrorhamnose reductase, EC 1.1.1.133
   DTDP-L-rhamnose + NADP+ <-> DTDP-4-dehydro-6-deoxy-L-mannose + H+ + NADPH  (cytosol)
   Genes: WP_084329185.1

Cofactor and Prosthetic Group Metabolism
1. Hydrogen peroxide reductase (thioredoxin), EC 1.11.1.16
   Hydrogen peroxide + Reduced thioredoxin -> 2 H2O + Oxidized thioredoxin  (cytosol)
   Genes: WP_028511943.1 and WP_028513734.1

Glycine, serine, alanine, and threonine metabolism
1. L-allo-Threonine Aldolase, EC 4.1.2.5
   L-Allo-threonine -> Acetaldehyde + Glycine  (cytosol)
   Genes: WP_084328828.1
2. Threonine aldolase, EC 4.1.2.5
   L-Threonine -> Acetaldehyde + Glycine  (cytosol)
   Genes: WP_084328828.1

Aminosugar metabolism
1. UDP-N-acetyl-D-glucosamine 2-epimerase (Hydrolysis), EC 5.1.3.7
   H2O + UDP-N-acetyl-D-glucosamine -> N-Acetyl-D-mannosamine + H+ + UDP  (cytosol)
   Genes: WP_037273950.1

UREA CYCLE
1. Urease, EC 3.5.1.5
   2 H+ + H2O + Urea -> CO2 + 2 Ammonium  (cytosol)